Aromatic Compound degradation in Loktanella rosea DSM 29591
Subsystem of EMBL GEMs Loktanella rosea DSM 29591, a genome-scale metabolic model of Loktanella rosea DSM 29591. It holds 8 reactions and 6 genes.
The model file names no subsystems; reactions are grouped by the subsystem or pathway that their identifiers have in BiGG, VMH, KEGG or MetaCyc, so a group may be only a fragment of its pathway.

- CoA + 4 H+ + O-Succinylbenzoyl-CoA <=> Succinyl-CoA + Benzoyl-CoA in the cytosol. Benzoylsuccinyl-CoA thiolase, no gene assigned.
- 4 H+ + Succinyl-CoA + Benzoate <=> Succinate + Benzoyl-CoA in the cytosol. Succinyl:benzoate CoA transferase, no gene assigned.
- NAD+ + Benzyl alcohol <=> H+ + NADH + Benzaldehyde in the cytosol. Benzyl alcohol dehydrogenase (EC 1.1.1.90), no gene assigned.
- H2O + NAD+ + Benzaldehyde => 2 H+ + NADH + Benzoate in the cytosol. Benzaldehyde dehydrogenase (EC 1.2.1.29), encoded by WP_076659913.1.
- ATP + CoA + 4 H+ + Benzoate => AMP + Diphosphate + Benzoyl-CoA in the cytosol. Benzoate CoA ligase (EC 6.2.1.25), encoded by WP_076658428.1.
- H2O + NAD+ + 4-Hydroxybenzaldehyde => 4-Hydroxybenzoate + 2 H+ + NADH in the cytosol. VNDH 2 (EC 1.2.1.64), encoded by WP_076659693.1 or WP_076659913.1.
- 4-Hydroxybenzoate + ATP + CoA => AMP + Diphosphate + 4 hydroxybenoyl CoA in the cytosol. 4-hydroxybenzoate--coenzyme A ligase (EC 6.2.1.27), encoded by WP_076658428.1.
- 6 H+ + 4 hydroxybenoyl CoA + Ferredoxin (reduced form 4:2) => H2O + Benzoyl-CoA + Ferredoxin (oxidized form 4:2) in the cytosol. 4-hydroxybenzoylCoA reducatse, encoded by WP_076658146.1 and WP_076659660.1 and WP_076659662.1.